A KEGG organism pathway
Organism: Wallemia ichthyophaga (Eukaryotes > Fungi > Basidiomycetes > Wallemiomycetes)
The steps and any description are KEGG's general ones. This genome's genes are matched to them by orthology.

[Reactions]
  Succinate + Quinone => Fumarate + Hydroquinone. Quinone + Succinate <=> Hydroquinone + Fumarate (R02164, EC 1.3.5.1). Catalysed by succinate dehydrogenase (ubiquinone) flavoprotein subunit: J056_002098; succinate dehydrogenase (ubiquinone) iron-sulfur subunit: J056_001291; succinate dehydrogenase (ubiquinone) cytochrome b560 subunit: J056_004822; succinate dehydrogenase (ubiquinone) membrane anchor subunit: J056_001666.
  Ubiquinone + NADH + H+ => Ubiquinol + NAD+. Ubiquinone + NADH + H+ + 4 H+ <=> Ubiquinol + NAD+ + 4 H+ (R11945, EC 7.1.1.2). Catalysed by NADH dehydrogenase (ubiquinone) Fe-S protein 1: J056_001565; NADH dehydrogenase (ubiquinone) Fe-S protein 2: J056_000389; NADH dehydrogenase (ubiquinone) Fe-S protein 3: J056_001273; NADH dehydrogenase (ubiquinone) Fe-S protein 7: J056_003751; NADH dehydrogenase (ubiquinone) Fe-S protein 8: J056_001733; NADH dehydrogenase (ubiquinone) flavoprotein 1: J056_000861; NADH dehydrogenase (ubiquinone) flavoprotein 2: J056_003179.
  Ubiquinone + Succinate <=> Ubiquinol + Fumarate (R13223, EC 1.3.5.1). Catalysed by succinate dehydrogenase (ubiquinone) flavoprotein subunit: J056_002098; succinate dehydrogenase (ubiquinone) iron-sulfur subunit: J056_001291.

[Other genes on the map]
  J056_002354: hypothetical protein [K03937]
  J056_003619: Lactobacillus shifted protein [K03939]
  J056_003377: NADH dehydrogenase 1 alpha subcomplex subunit 2 [K03946]
  J056_001074: NADH dehydrogenase 1 alpha subcomplex subunit 4-like 2 [K03948]
  J056_001210: NADH dehydrogenase 1 alpha subcomplex subunit 5 [K03949]
  J056_001966: NADH dehydrogenase 1 alpha subcomplex subunit 6 [K03950]
  J056_000432: NADH-ubiquinone oxidoreductase 20.8 kDa subunit [K03952]
  J056_003464: hypothetical protein [K03953]
  J056_001487: hypothetical protein [K03955]
  J056_003095: NADH dehydrogenase 1 alpha subcomplex subunit 13-B [K11353]
  J056_001292: hypothetical protein [K03964]
  J056_000250: NADH dehydrogenase 1 beta subcomplex subunit 9 [K03965]
  J056_002534: hypothetical protein [K03885; EC 1.6.5.9]
  J056_001653: hypothetical protein [K00411; EC 7.1.1.8]
  J056_002011: hypothetical protein [K00413]
  J056_004231: hypothetical protein [K00415]
  J056_000956: hypothetical protein [K00416]
  J056_004800: Cytochrome b-c1 complex subunit 7 [K00417]
  J056_000023: Cytochrome b-c1 complex subunit 8 [K00418]
  J056_003754: hypothetical protein [K02257; EC 2.5.1.141]
  J056_004228: hypothetical protein [K02264]
  J056_003441: hypothetical protein [K02265]
  J056_003847: hypothetical protein [K02266]
  J056_001831: Cytochrome c oxidase subunit 7A [K02269]
  J056_000371: hypothetical protein [K02258]
  J056_002504: hypothetical protein [K02259; EC 1.17.99.9]
  J056_003354: Cytochrome c oxidase copper chaperone [K02260]
  J056_000649: Cytochrome c [K08738]
  J056_003832: hypothetical protein [K02132]
  J056_003321: hypothetical protein [K02133; EC 7.1.2.2]
  J056_004135: hypothetical protein [K02136]
  J056_001086: hypothetical protein [K02134]
  J056_004838: hypothetical protein [K02137]
  J056_003449: hypothetical protein [K02127]
  J056_003385: hypothetical protein [K01549]
  J056_004508: hypothetical protein [K02139]
  J056_000418: hypothetical protein [K02140]
  J056_000292: hypothetical protein [K02141]
  J056_003878: hypothetical protein [K02143]
  J056_003787: V-type proton ATPase catalytic subunit A isoform 2 [K02145; EC 7.1.2.2]
  J056_003400: V-type proton ATPase subunit B [K02147]
  J056_000898: V-type proton ATPase subunit D [K02149]
  J056_001284: V-type proton ATPase subunit E [K02150]
  J056_001720: V-type proton ATPase subunit F [K02151]
  J056_000096: V-type proton ATPase subunit G [K02152]
  J056_002391: V-type proton ATPase subunit H [K02144]
  J056_003888: V-type proton ATPase subunit a [K02154]
  J056_001909: V-type proton ATPase 16 kDa proteolipid subunit 2 [K02155]
  J056_001855: V-type proton ATPase 16 kDa proteolipid subunit [K02155]
  J056_001327: putative V-type proton ATPase 20 kDa proteolipid subunit [K03661]
  J056_004048: V-type proton ATPase subunit d [K02146]
  J056_000763: Plasma membrane ATPase [K01535; EC 7.1.2.1]
  J056_003802: Plasma membrane ATPase 1 [K01535; EC 7.1.2.1]
  J056_003804: Plasma membrane ATPase [K01535; EC 7.1.2.1]
  J056_001960: Inorganic pyrophosphatase [K01507; EC 3.6.1.1]

The pathway described above: Oxidative phosphorylation - Wallemia ichthyophaga
KEGG pathway wic00190
Class: Metabolism > Energy metabolism

[Modules complete in this genome]
  Succinate dehydrogenase (ubiquinone) (M00148)
